RNA biosynthesis > transcriptional regulation > AHL transcription factor superfamily
Panicum hallii, MapMan bin assignment (PLAZA 5.0)

Identifier: 15.5.8
Parent bin: RNA biosynthesis > transcriptional regulation
Child terms with annotated genes: RNA biosynthesis > transcriptional regulation > AHL transcription factor superfamily > clade-A transcription factor (AHL) (14); RNA biosynthesis > transcriptional regulation > AHL transcription factor superfamily > clade-B transcription factor (AHL) (11)

RNA biosynthesis > transcriptional regulation > AHL transcription factor superfamily > clade-A transcription factor (AHL) (14):
Pahal.1G214500, Pahal.1G370101, Pahal.1G451700, Pahal.2G136800, Pahal.2G294500, Pahal.4G079100, Pahal.4G241200, Pahal.4G335300, Pahal.5G016100, Pahal.6G041400, Pahal.6G238500, Pahal.6G306700, Pahal.7G271400, Pahal.9G517300

RNA biosynthesis > transcriptional regulation > AHL transcription factor superfamily > clade-B transcription factor (AHL) (11):
Pahal.8G030400, Pahal.2G314500, Pahal.1G454800, Pahal.6G262800, Pahal.9G376200, Pahal.7G271200, Pahal.6G015900, Pahal.7G343200, Pahal.4G240300, Pahal.1G020800, Pahal.3G025700
